Organism: Candidatus Uabimicrobium amorphum. Proteins placed by automatic annotation (unreviewed entries).

Sub-pathway: heme O from protoheme
Step 1 of 1: heme o synthase (EC 2.5.1.141). Genes: ctaB (UABAM_01166, A0A5S9IJ68)
  heme b + (2E,6E)-farnesyl diphosphate + H2O = Fe(II)-heme o + diphosphate [RHEA:28070]

Pathway: heme O biosynthesis (porphyrin-containing compound metabolism) in Candidatus Uabimicrobium amorphum.
